Glyoxylate cycle in Linderina pennispora

Class: Carbohydrate metabolism. Proteins placed by automatic annotation (unreviewed entries).

Sub-pathway: (S)-malate from isocitrate
Step 2 of 2: malate synthase (EC 2.3.3.9). Genes: DL89DRAFT_255375 (A0A1Y1WIW3)
  glyoxylate + acetyl-CoA + H2O = (S)-malate + CoA + H(+) [RHEA:18181]
